# Indacaterol Action Pathway (SMP0126090, PW127669)

Organism: Homo sapiens
Category: Metabolite Pathway / Drug Action

## Description
Indacaterol is an inhaled beta-2 adrenergic agonist that is both rapid onset and long acting. The purpose of this drug is to relax bronchial smooth muscle to help treat COPD, asthma, and chronic bronchitis by opening the airways. It can be found under the brand names Hirobriz, Onbrez, and Ultibro. Indacaterol is long acting due to its high affinity to lipid raft domains in airway membranes meaning that it slowly dissociates from receptors. The result of taking this drug is relaxation of the bronchial smooth muscles causing bronchodilator and increased airflow. Once Indacaterol is administered and it binds to and activates the beta-2 adrenergic receptor, the G protein signalling cascade begins. The alpha and beta/gamma subunits of the G protein separate and GDP is replaced with GTP on the alpha subunit. This alpha subunit then activates adenylyl cyclase which converts ATP to cAMP. cAMP then activates protein kinase A (PKA) which in turn phosphorylates targets and inhibits MLCK through decreased calcium levels causing muscle relaxation. PKA can phosphorylate certain Gq-coupled receptors as well as phospholipase C (PLC) and thereby inhibit G protein-coupled receptor (GPCR) -PLC-mediated phosphoinositide (PI) generation, and thus calcium flux. PKA phosphorylates the inositol 1,4,5-trisphosphate (IP3) receptor to reduce its affinity for IP3 and further limit calcium mobilization. PKA phosphorylates myosin light chain kinase (MLCK) and decreases its affinity to calcium calmodulin, thus reducing activity and myosin light chain (MLC) phosphorylation. PKA also phosphorylates KCa++ channels in ASM, increasing their open-state probability (and therefore K+ efflux) and promoting hyperpolarization. Since myosine light chain kinase is not activated, Serine/threonine-protein phosphatase continues to dephosphorylate myosin LC-P, and more cannot be synthesized so myosin remains unbound from actin causing muscle relaxation. This relaxation of the smooth muscles in the lungs causes the bronchial airways to relax which causes bronchodialation, making it easier to breathe. Some side effects of using Indacaterol may include sore throat, runny nose, headache, nausea, and cough which is the most common side effect.

## Reactions among these elements
1. Guanosine triphosphate => Guanosine diphosphate; catalysed by Guanine nucleotide-binding protein alpha-beta-gamma (GNAS, GNGT1, GNB1)

## Proteins
Myosin light chain kinase, smooth muscle (MYLK, Q15746); Adenylate cyclase type 9 (ADCY9, O60503); Beta-2 adrenergic receptor (ADRB2, P07550); Guanine nucleotide-binding protein G(I)/G(S)/G(T) subunit beta-1 (GNB1, P62873); Myosin light chain 3 (MYL3, P08590); Inositol 1,4,5-trisphosphate receptor type 1 (ITPR1, Q14643); Voltage-dependent L-type calcium channel subunit beta-1 (CACNB1, Q02641); Voltage-dependent L-type calcium channel subunit alpha-1C (CACNA1C, Q13936); Intermediate conductance calcium-activated potassium channel protein 4 (KCNN4, O15554); Guanine nucleotide-binding protein G(I)/G(S)/G(O) subunit gamma-12 (GNG12, Q9UBI6); Voltage-dependent calcium channel subunit alpha-2/delta-1 (CACNA2D1, P54289); Calmodulin; Phospholipase; Kinase

## Genes in the diagram
PRKAR1A, PRKAR2A, PRKCA, PPP1CB, CALM1, PLCB1, GNAS

## Compounds and other labels in the diagram
Calcium; diacylglycerol; Guanosine diphosphate; Guanosine triphosphate; Guanosine triphosphate adenosine; Indacaterol; Inhibition; Inositol 1,4,5-trisphosphate; Magnesium; Manganese; Phosphate; Phosphatidylinositol 4,5-bisphosphate; Potassium; Protein; Triphosphate

## References
PMID 17135231, PMID 29126136, PMID 12648290, PMID 3417683, PMID 3357795, PMID 2789520, PMID 10198165, PMID 8575746, PMID 9160829, PMID 6385987, PMID 7925473, PMID 12508121, PMID 2843813